MapMan bin: Protein homeostasis > ubiquitin-proteasome system > ubiquitin-fold protein conjugation > Cullin-based ubiquitylation complexes > CUL3-BTB E3 ubiquitin ligase complexes > BTB/POZ substrate adaptor activities > substate adaptor (BPH1)
Species: Vanilla planifolia
Database: MapMan bin assignment (PLAZA 5.0)
Identifier: 19.2.2.8.2.2.5
Parent bin: Protein homeostasis > ubiquitin-proteasome system > ubiquitin-fold protein conjugation > Cullin-based ubiquitylation complexes > CUL3-BTB E3 ubiquitin ligase complexes > BTB/POZ substrate adaptor activities

Genes assigned to this bin (2):
- HPP92_012842
- HPP92_012849
